Pathway: Starch and sucrose metabolism - Hordeum vulgare subsp. vulgare (domesticated barley)
KEGG pathway hvg00500
Organism: Hordeum vulgare subsp. vulgare (domesticated barley) (Eukaryotes > Plants > Monocots > Grass family)
Projected from a reference pathway through KEGG orthologs, so not all of it need apply to this organism.
Class: Metabolism > Carbohydrate metabolism

Glycogen biosynthesis, glucose-1P => glycogen/starch (module M00854, complete in this genome):
Step 1: D-Glucose 1-phosphate => UDP-glucose. Reaction R00289. No gene is listed for this step.
Step 2: UDP-glucose => Amylose. UDP-glucose + Amylose <=> UDP + Amylose (R00292, EC 2.4.1.242). Catalysed by granule-bound starch synthase: 123412237, 123427313.
Step 3: From the substrate of step 1: D-Glucose 1-phosphate => ADP-glucose. ATP + D-Glucose 1-phosphate <=> Diphosphate + ADP-glucose (R00948, EC 2.7.7.27). Catalysed by glucose-1-phosphate adenylyltransferase: 123395676, 123407122, 123451814, 123452988.
Step 4: ADP-glucose => Amylose. ADP-glucose + Amylose <=> ADP + Amylose (R02421, EC 2.4.1.21, 2.4.1.242). Catalysed by starch synthase: 123402618, 123406939, 123412130, 123425502, 123427900, 123429483, 123448543; granule-bound starch synthase: 123412237, 123427313.
Step 5: Amylose <=> Starch (R02110, EC 2.4.1.18). Catalysed by 1,4-alpha-glucan branching enzyme: 123426641, 123426801.

Glycogen degradation, glycogen => glucose-6P (module M00855, partly present):
Step 1: Starch => D-Glucose 1-phosphate. Starch + Orthophosphate <=> Amylose + D-Glucose 1-phosphate (R02111, EC 2.4.1.1). Catalysed by glycogen phosphorylase: 123444877, 123444878, 123452312; 4-alpha-glucanotransferase: 123424837.
Step 2: D-Glucose 1-phosphate <=> D-Glucose 6-phosphate (R08639, EC 5.4.2.2). Catalysed by phosphoglucomutase: 123447463.

Further reactions:
- D-Glucose => D-Glucose 6-phosphate. ATP + D-Glucose <=> ADP + D-Glucose 6-phosphate (R00299, EC 2.7.1.1). Catalysed by hexokinase: 123412023, 123427312, 123431466, 123442910, 123444309, 123444378, 123445453, 123446817, 123448660.
- alpha,alpha-Trehalose => D-Glucose. alpha,alpha-Trehalose + H2O <=> 2 D-Glucose (R00010, EC 3.2.1.28). Catalysed by alpha,alpha-trehalase: 123434884.
- D-Glucose 6-phosphate <=> D-Fructose 6-phosphate (R00771, EC 5.3.1.9). Catalysed by glucose-6-phosphate isomerase: 123398933, 123448641.
- alpha,alpha'-Trehalose 6-phosphate => alpha,alpha-Trehalose. alpha,alpha'-Trehalose 6-phosphate + H2O <=> alpha,alpha-Trehalose + Orthophosphate (R02778, EC 3.1.3.12). Catalysed by trehalose 6-phosphate phosphatase: 123409757, 123438401, 123442765.
- Cellobiose => D-Glucose. Cellobiose + H2O <=> 2 D-Glucose (R00306, EC 3.2.1.21). Catalysed by beta-glucosidase: 123399848, 123412946, 123440401, 123445336; beta-glucosidase: 123398362; beta-glucosidase: 123447343, 123447344.
- Cellulose => Cellodextrin. Cellulose + H2O <=> Cellulose + Cellodextrin (R11307, EC 3.2.1.4). Catalysed by endoglucanase: 123404201, 123408823, 123428928, 123430312, 123431201, 123439649.
- Cellodextrin => Cellobiose + D-Glucose. Cellodextrin + (n-2) H2O <=> (n-2) D-Glucose + Cellobiose (R02887, EC 3.2.1.21). Catalysed by beta-glucosidase: 123399848, 123412946, 123440401, 123445336; beta-glucosidase: 123398362; beta-glucosidase: 123447343, 123447344.
- Cellodextrin <=> Cellobiose (R11308, EC 3.2.1.4). Catalysed by endoglucanase: 123404201, 123408823, 123428928, 123430312, 123431201, 123439649.
- ADP-glucose => D-Glucose 1-phosphate. ADP-glucose + H2O <=> AMP + D-Glucose 1-phosphate (R00951, EC 3.6.1.21). Catalysed by ADP-sugar diphosphatase: 123407541.
- Starch <=> Dextrin + Maltose (R02112, EC 3.2.1.1, 3.2.1.2). Catalysed by alpha-amylase: 123399456, 123406082, 123426601; beta-amylase: 123409305, 123409325, 123425808, 123443292, 123449861.
- Maltose => D-Glucose. Maltose + H2O <=> 2 D-Glucose (R00028, EC 3.2.1.20). Catalysed by alpha-glucosidase: 123431220.
- Maltose => D-Glucose + Amylose. Amylose + n D-Glucose <=> n Maltose (R05196, EC 2.4.1.25). Catalysed by 4-alpha-glucanotransferase: 123424837.
- Maltodextrin => Maltose. Maltodextrin + H2O <=> Maltose (R11262, EC 3.2.1.1, 3.2.1.2). Catalysed by alpha-amylase: 123399456, 123406082, 123426601; beta-amylase: 123409305, 123409325, 123425808, 123443292, 123449861.
- UDP-glucose => D-Glucose 1-phosphate. UDP-glucose + H2O <=> UMP + D-Glucose 1-phosphate (R00287, EC 3.6.1.9). Catalysed by ectonucleotide pyrophosphatase/phosphodiesterase family member 1/3: 123442878.
- UDP-glucose => Sucrose 6'-phosphate. UDP-glucose + D-Fructose 6-phosphate <=> UDP + Sucrose 6'-phosphate (R00766, EC 2.4.1.14). Catalysed by sucrose-phosphate synthase: 123404029.
- Sucrose => D-Glucose + D-Fructose. Sucrose + H2O <=> D-Fructose + D-Glucose (R00801, EC 3.2.1.20). Catalysed by alpha-glucosidase: 123431220.
- D-Fructose => D-Fructose 6-phosphate. ATP + D-Fructose <=> ADP + D-Fructose 6-phosphate (R00760, EC 2.7.1.1, 2.7.1.4). Catalysed by hexokinase: 123412023, 123427312, 123431466, 123442910, 123444309, 123444378, 123445453, 123446817, 123448660; fructokinase: 123399270.
- D-Fructose + UDP-glucose => Sucrose. UDP-glucose + D-Fructose <=> UDP + Sucrose (R00806, EC 2.4.1.13). Catalysed by sucrose synthase: 123401133, 123408227, 123412063, 123412555, 123425299, 123427512, 123448679.
- 1,3-beta-D-Glucan => D-Glucose. 1,3-beta-D-Glucan + H2O <=> D-Glucose + 1,3-beta-D-Glucan (R00308, EC 3.2.1.39). Catalysed by glucan endo-1,3-beta-glucosidase 5/6: 123398776, 123405967.
- beta-D-Glucoside => D-Glucose. beta-D-Glucoside + H2O <=> D-Glucose + ROH (R03527, EC 3.2.1.21). Catalysed by beta-glucosidase: 123399848, 123412946, 123440401, 123445336; beta-glucosidase: 123398362; beta-glucosidase: 123447343, 123447344.

Modules complete in this genome:
- Glycogen biosynthesis, glucose-1P => glycogen/starch (M00854)
